Organism: Leptobrachium leishanense. Proteins placed by automatic annotation (unreviewed entries).

Sub-pathway: GMP from XMP (L-Gln route)
Step 1 of 1: GMP synthase (glutamine-hydrolyzing) (EC 6.3.5.2). Genes: GMPS (A0A8C5MR04)
  XMP + L-glutamine + ATP + H2O = GMP + L-glutamate + AMP + diphosphate + 2 H(+) [RHEA:11680]

Pathway: GMP biosynthesis (purine metabolism) in Leptobrachium leishanense.
